5-phospho-alpha-D-ribose 1-diphosphate biosynthesis in Amycolatopsis thermoflava

Class: Metabolic intermediate biosynthesis. Proteins placed by automatic annotation (unreviewed entries).

Sub-pathway: 5-phospho-alpha-D-ribose 1-diphosphate from D-ribose 5-phosphate (route I)
Step 1 of 1: ribose-phosphate diphosphokinase (EC 2.7.6.1). Genes: prs (EDD35_4386, A0A3N2GZ92)
  D-ribose 5-phosphate + ATP = 5-phospho-alpha-D-ribose 1-diphosphate + AMP + H(+) [RHEA:15609]
